Organism: endosymbiont of Ridgeia piscesae. Proteins placed by automatic annotation (unreviewed entries).

Sub-pathway: GMP from XMP (L-Gln route)
Step 1 of 1: GMP synthase (glutamine-hydrolyzing) (EC 6.3.5.2). Genes: guaA (Ga0074115_10649, A0A0T5ZBD6)
  XMP + L-glutamine + ATP + H2O = GMP + L-glutamate + AMP + diphosphate + 2 H(+) [RHEA:11680]

Pathway: GMP biosynthesis (purine metabolism) in endosymbiont of Ridgeia piscesae.
